A KEGG organism pathway
Organism: Aquipseudomonas campi (Prokaryotes > Bacteria > other Gammaproteobacteria > Aquipseudomonas)
Derived from the reference map by orthology, which does not show that the pathway is active here.

Reactions:
  epsilon-Caprolactone => 6-Hydroxyhexanoic acid. epsilon-Caprolactone + H2O <=> 6-Hydroxyhexanoic acid (R03751, EC 3.1.1.83). Catalysed by epsilon-lactone hydrolase: HNE05_06410.
  5-Carboxy-2-pentenoyl-CoA => (3S)-3-Hydroxyadipyl-CoA. 5-Carboxy-2-pentenoyl-CoA + H2O <=> (3S)-3-Hydroxyadipyl-CoA (R06942, EC 4.2.1.17). Catalysed by 3-hydroxyacyl-CoA dehydrogenase / enoyl-CoA hydratase / 3-hydroxybutyryl-CoA epimerase: HNE05_09605; 3-hydroxyacyl-CoA dehydrogenase / enoyl-CoA hydratase / 3-hydroxybutyryl-CoA epimerase / enoyl-CoA isomerase: fadB (HNE05_05530).
  (3S)-3-Hydroxyadipyl-CoA => 3-Oxoadipyl-CoA. (3S)-3-Hydroxyadipyl-CoA + NAD+ <=> 3-Oxoadipyl-CoA + NADH + H+ (R06941, EC 1.1.1.35). Catalysed by 3-hydroxyacyl-CoA dehydrogenase / enoyl-CoA hydratase / 3-hydroxybutyryl-CoA epimerase: HNE05_09605; 3-hydroxyacyl-CoA dehydrogenase / enoyl-CoA hydratase / 3-hydroxybutyryl-CoA epimerase / enoyl-CoA isomerase: fadB.
  Cyclohexane => Cyclohexanol. Cyclohexane + Oxygen + NADH + H+ <=> Cyclohexanol + NAD+ + H2O (R06945, EC 1.14.15.3). Catalysed by alkane 1-monooxygenase: HNE05_12245.

Name of this pathway: Caprolactam degradation - Aquipseudomonas campi
KEGG pathway pcam00930
Class: Metabolism > Xenobiotics biodegradation and metabolism
